Organism: Setaria italica
Source: PlantRegMap
Method: promoter motif matches that lie in conserved elements or pass the FunTFBS conservation filter

Targets with a functional binding site (FunTFBS) (18):
Seita.1G188900, Seita.2G196700, Seita.2G200200, Seita.3G027800, Seita.3G043500, Seita.3G200300, Seita.4G275900, Seita.5G405500, Seita.6G015700, Seita.6G151300, Seita.6G241100, Seita.7G044800, Seita.7G185200, Seita.8G019300, Seita.9G011300, Seita.9G369200, Seita.9G504700, Seita.9G523800

Targets with a motif in a conserved element (99):
Seita.5G433900, Seita.9G335700, Seita.5G150100, Seita.4G009700, Seita.5G054800, Seita.1G337500, Seita.7G274000, Seita.9G516000, Seita.1G351800, Seita.6G121700, Seita.2G157800, Seita.5G249600, Seita.1G073600, Seita.2G284400, Seita.2G443800, Seita.1G013400, Seita.2G067700, Seita.4G216700, Seita.6G206400, Seita.1G258100, Seita.9G084400, Seita.5G317400, Seita.9G500800, Seita.7G265300, Seita.7G290600,
Seita.5G425700, Seita.6G053900, Seita.5G087800, Seita.4G224700, Seita.2G431600, Seita.9G321300, Seita.3G222600, Seita.9G538700, Seita.1G352100, Seita.6G212700, Seita.5G087200, Seita.5G337400, Seita.9G516100, Seita.4G069000, Seita.9G488400, Seita.3G398800, Seita.9G265500, Seita.1G097700, Seita.1G350200, Seita.2G431000, Seita.5G314700, Seita.2G397100, Seita.4G084600, Seita.7G174600, Seita.1G063200,
Seita.5G010000, Seita.5G173900, Seita.1G323700, Seita.6G110300, Seita.4G134500, Seita.3G395700, Seita.9G003400, Seita.8G050800, Seita.9G231100, Seita.2G090200, Seita.1G374200, Seita.1G186400, Seita.9G425200, Seita.5G119000, Seita.4G240000, Seita.3G295700, Seita.9G318300, Seita.1G261200, Seita.5G385900, Seita.5G298300, Seita.5G331000, Seita.5G458200, Seita.6G151600, Seita.J009900, Seita.3G338100,
Seita.7G188000, Seita.5G357100, Seita.2G217000, Seita.6G070700, Seita.5G176500, Seita.9G532500, Seita.9G332300, Seita.7G200900, Seita.4G234000, Seita.3G000100, Seita.9G162800, Seita.7G198000, Seita.9G282900, Seita.9G065900, Seita.4G207700, Seita.7G021500, Seita.5G432600, Seita.5G381700, Seita.9G052000, Seita.5G194200, Seita.6G250500, Seita.8G056500, Seita.4G156300, Seita.4G114100

Regulon: Seita.5G423900 targets
